Protein lipoylation via exogenous pathway in Psychrobacillus vulpis

Class: Protein modification. Proteins placed by automatic annotation (unreviewed entries).

Sub-pathway: protein N(6)-(lipoyl)lysine from lipoate
Step 1 of 2: lipoate--protein ligase (EC 6.3.1.20). Genes: FG384_14505 (A0A544TNK0)
  L-lysyl-[lipoyl-carrier protein] + (R)-lipoate + ATP = N(6)-[(R)-lipoyl]-L-lysyl-[lipoyl-carrier protein] + AMP + diphosphate + H(+) [RHEA:49288]
